Pathway: Cysteine and methionine metabolism - Rhodococcus pseudokoreensis
KEGG pathway rpsk00270
Organism: Rhodococcus pseudokoreensis (Prokaryotes > Bacteria > Actinomycetota > Rhodococcus)
The steps and any description are KEGG's general ones. This genome's genes are matched to them by orthology.
Class: Metabolism > Amino acid metabolism

Cysteine and methionine are sulfur-containing amino acids. Cysteine is synthesized from serine through different pathways in different organism groups. In bacteria and plants, cysteine is converted from serine (via acetylserine) by transfer of hydrogen sulfide. In animals, methionine-derived homocysteine is used as sulfur source and its condensation product with serine (cystathionine) is converted to cysteine. Cysteine is metabolized to pyruvate in multiple routes. Methionine is an essential amino acid, which animals cannot synthesize. In bacteria and plants, methionine is synthesized from aspartate. S-Adenosylmethionine (SAM), synthesized from methionine and ATP, is a methyl group donor in many important transfer reactions including DNA methylation for regulation of gene expression. SAM may also be used to regenerate methionine in the methionine salvage pathway.

## Methionine degradation (module M00035, complete in this genome)
1) L-Methionine => S-Adenosyl-L-methionine. Orthophosphate + Diphosphate + S-Adenosyl-L-methionine <=> ATP + L-Methionine + H2O (R00177, EC 2.5.1.6). Catalysed by S-adenosylmethionine synthetase: JWS13_06720.
2) S-Adenosyl-L-methionine => S-Adenosyl-L-homocysteine. S-Adenosyl-L-methionine + DNA cytosine <=> S-Adenosyl-L-homocysteine + 5-Methylcytosine in DNA (R04858, EC 2.1.1.37). Catalysed by DNA (cytosine-5)-methyltransferase 1: dcm (JWS13_22305).
3) S-Adenosyl-L-homocysteine => L-Homocysteine. S-Adenosyl-L-homocysteine + H2O <=> Adenosine + L-Homocysteine (R00192, EC 3.13.2.1). Catalysed by adenosylhomocysteinase: JWS13_09545.
4) L-Serine + L-Homocysteine => L-Cystathionine. L-Serine + L-Homocysteine <=> L-Cystathionine + H2O (R01290, EC 4.2.1.22). Catalysed by cystathionine beta-synthase: JWS13_11965, JWS13_42845.

## Methionine biosynthesis, aspartate => homoserine => methionine (module M00017, partly present)
1) L-Aspartate => 4-Phospho-L-aspartate. ATP + L-Aspartate <=> ADP + 4-Phospho-L-aspartate (R00480, EC 2.7.2.4). Catalysed by aspartate kinase: JWS13_21675.
2) 4-Phospho-L-aspartate => L-Aspartate 4-semialdehyde. L-Aspartate 4-semialdehyde + Orthophosphate + NADP+ <=> 4-Phospho-L-aspartate + NADPH + H+ (R02291, EC 1.2.1.11). Catalysed by aspartate-semialdehyde dehydrogenase: JWS13_21670.
3) L-Aspartate 4-semialdehyde <=> L-Homoserine. L-Homoserine + NAD+ <=> L-Aspartate 4-semialdehyde + NADH + H+ (R01773, EC 1.1.1.3). Catalysed by homoserine dehydrogenase: JWS13_38510. Alternatively: L-Homoserine + NADP+ <=> L-Aspartate 4-semialdehyde + NADPH + H+ (R01775, EC 1.1.1.3). Catalysed by homoserine dehydrogenase: JWS13_38510.
4) L-Homoserine <=> O-Succinyl-L-homoserine. Succinyl-CoA + L-Homoserine <=> CoA + O-Succinyl-L-homoserine (R01777, EC 2.3.1.46). Catalysed by homoserine O-acetyltransferase/O-succinyltransferase: JWS13_09980.
5) O-Succinyl-L-homoserine => L-Cystathionine. O-Succinyl-L-homoserine + L-Cysteine <=> L-Cystathionine + Succinate (R03260, EC 2.5.1.48). Catalysed by cystathionine gamma-synthase: JWS13_11955.
6) From the product of step 3: L-Homoserine => O-Phospho-L-homoserine. ATP + L-Homoserine <=> ADP + O-Phospho-L-homoserine (R01771, EC 2.7.1.39). Catalysed by homoserine kinase: JWS13_38520.
7) O-Phospho-L-homoserine => L-Cystathionine. Reaction R13363. No gene is listed for this step.
8) L-Cystathionine => L-Homocysteine. Reaction R01286. No gene is listed for this step.
9) L-Homocysteine => L-Methionine. 5-Methyltetrahydrofolate + L-Homocysteine <=> Tetrahydrofolate + L-Methionine (R00946, EC 2.1.1.13). Catalysed by 5-methyltetrahydrofolate--homocysteine methyltransferase: metH (JWS13_41920). Alternatively: 5-Methyltetrahydropteroyltri-L-glutamate + L-Homocysteine <=> Tetrahydropteroyltri-L-glutamate + L-Methionine (R04405, EC 2.1.1.14). Catalysed by 5-methyltetrahydropteroyltriglutamate--homocysteine methyltransferase: JWS13_26955, metE (JWS13_34775).

## Further reactions
* S-Adenosylmethioninamine => 5'-Methylthioadenosine. S-Adenosylmethioninamine + Putrescine <=> 5'-Methylthioadenosine + Spermidine (R01920, EC 2.5.1.16). Catalysed by spermidine synthase: JWS13_33780.
* 5'-Methylthioadenosine => 5-Methylthio-D-ribose. 5'-Methylthioadenosine + H2O <=> Adenine + 5-Methylthio-D-ribose (R01401, EC 3.2.2.9). Catalysed by adenosylhomocysteine nucleosidase: JWS13_09010.
* 5'-Methylthioadenosine => S-Methyl-5-thio-D-ribose 1-phosphate. 5'-Methylthioadenosine + Orthophosphate <=> Adenine + S-Methyl-5-thio-D-ribose 1-phosphate (R01402, EC 2.4.2.28). Catalysed by 5'-methylthioadenosine phosphorylase: JWS13_21805, JWS13_32055; purine-nucleoside/S-methyl-5'-thioadenosine phosphorylase / adenosine deaminase: pgeF (JWS13_40790).
* S-Adenosyl-L-homocysteine => S-Ribosyl-L-homocysteine. S-Adenosyl-L-homocysteine + H2O <=> S-Ribosyl-L-homocysteine + Adenine (R00194, EC 3.2.2.9). Catalysed by adenosylhomocysteine nucleosidase: JWS13_09010.
* L-Cystathionine <=> L-Cysteine. L-Cystathionine + H2O <=> L-Cysteine + Ammonia + 2-Oxobutanoate (R01001, EC 4.4.1.1). Catalysed by cystathionine gamma-lyase: JWS13_08650.
* L-Serine <=> O-Acetyl-L-serine. L-Serine + Acetyl-CoA <=> O-Acetyl-L-serine + CoA (R00586, EC 2.3.1.30). Catalysed by serine O-acetyltransferase: JWS13_14395.
* Methanethiol => L-Methionine. O-Acetyl-L-homoserine + Methanethiol <=> L-Methionine + Acetate (R00651, EC 2.5.1.49). Catalysed by O-acetylhomoserine (thiol)-lyase: JWS13_09975, JWS13_16690, JWS13_37060.
* L-Homoserine => O-Acetyl-L-homoserine. Acetyl-CoA + L-Homoserine <=> CoA + O-Acetyl-L-homoserine (R01776, EC 2.3.1.31). Catalysed by homoserine O-acetyltransferase/O-succinyltransferase: JWS13_09980.
* O-Acetyl-L-homoserine => L-Homocysteine. O-Acetyl-L-homoserine + Hydrogen sulfide <=> L-Homocysteine + Acetate (R01287, EC 2.5.1.49). Catalysed by O-acetylhomoserine (thiol)-lyase: JWS13_09975, JWS13_16690, JWS13_37060.
* O-Acetyl-L-homoserine => L-Homocysteine. O-Acetyl-L-homoserine + Thiosulfate + Thioredoxin + H+ <=> L-Homocysteine + Sulfite + Thioredoxin disulfide + Acetate (R02026). Catalysed by cystathionine gamma-synthase: JWS13_11955; O-acetylhomoserine (thiol)-lyase: JWS13_09975, JWS13_16690, JWS13_37060.
* O-Acetyl-L-homoserine => L-Cystathionine. O-Acetyl-L-homoserine + L-Cysteine <=> L-Cystathionine + Acetate (R03217, EC 2.5.1.48). Catalysed by cystathionine gamma-synthase: JWS13_11955.
* O-Succinyl-L-homoserine => 2-Oxobutanoate. O-Succinyl-L-homoserine + H2O <=> 2-Oxobutanoate + Succinate + Ammonia (R00999, EC 2.5.1.48). Catalysed by cystathionine gamma-synthase: JWS13_11955.
* 2-Oxobutanoate <=> (S)-2-Aminobutanoate. (S)-2-Aminobutanoate + 2-Oxoglutarate <=> 2-Oxobutanoate + L-Glutamate (R10991, EC 2.6.1.42). Catalysed by branched-chain amino acid aminotransferase: JWS13_20930, JWS13_40475.
* (S)-2-Aminobutanoate => gamma-L-Glutamyl-L-2-aminobutyrate. ATP + L-Glutamate + (S)-2-Aminobutanoate <=> ADP + Orthophosphate + gamma-L-Glutamyl-L-2-aminobutyrate (R10993, EC 6.3.2.2). Catalysed by glutamate---cysteine ligase: egtA (JWS13_13075).
* O-Succinyl-L-homoserine => L-Homocysteine. O-Succinyl-L-homoserine + Hydrogen sulfide <=> L-Homocysteine + Succinate (R01288, EC 2.5.1.48, 2.5.1.-). Catalysed by cystathionine gamma-synthase: JWS13_11955; O-succinylhomoserine sulfhydrylase: JWS13_34185.
* L-Cysteine <=> Pyruvate. L-Cysteine + H2O <=> Hydrogen sulfide + Pyruvate + Ammonia (R00782, EC 4.4.1.1, 4.4.1.28). Catalysed by cystathionine gamma-lyase: JWS13_08650; L-cysteine desulfidase: JWS13_35475.
* Mercaptopyruvate => Pyruvate. Mercaptopyruvate + Thioredoxin <=> Hydrogen sulfide + Pyruvate + Thioredoxin disulfide (R03105, EC 2.8.1.2). Catalysed by thiosulfate/3-mercaptopyruvate sulfurtransferase: JWS13_09720, JWS13_14630, JWS13_17765, JWS13_27015, JWS13_42555.
* L-Cystine => Thiocysteine. L-Cystine + H2O <=> Pyruvate + Ammonia + Thiocysteine (R02408, EC 4.4.1.1). Catalysed by cystathionine gamma-lyase: JWS13_08650.
* L-Serine => Dehydroalanine. L-Serine <=> Dehydroalanine + H2O (R00590, EC 4.3.1.17). Catalysed by L-serine dehydratase: JWS13_29255, JWS13_36475.
* O-Phospho-L-serine <=> 3-Phosphonooxypyruvate. O-Phospho-L-serine + 2-Oxoglutarate <=> 3-Phosphonooxypyruvate + L-Glutamate (R04173, EC 2.6.1.52). Catalysed by phosphoserine aminotransferase: JWS13_17060.
* 3-Phosphonooxypyruvate <=> 3-Phospho-D-glycerate. 3-Phospho-D-glycerate + NAD+ <=> 3-Phosphonooxypyruvate + NADH + H+ (R01513, EC 1.1.1.95). Catalysed by D-3-phosphoglycerate dehydrogenase / 2-oxoglutarate reductase: JWS13_01010, JWS13_08735, JWS13_15255.
* O-Phospho-L-serine => S-Sulfo-L-cysteine. O-Phospho-L-serine + Thiosulfate <=> S-Sulfo-L-cysteine + Orthophosphate (R12092, EC 2.8.5.1). Catalysed by S-sulfo-L-cysteine synthase (3-phospho-L-serine-dependent): JWS13_03465, JWS13_26880.
* 1-Aminocyclopropane-1-carboxylate => 2-Oxobutanoate. 1-Aminocyclopropane-1-carboxylate + H2O <=> 2-Oxobutanoate + Ammonia (R00997, EC 3.5.99.7). Catalysed by 1-aminocyclopropane-1-carboxylate deaminase: JWS13_01345.
* (2R)-3-Sulfolactate <=> 3-Sulfopyruvate. (2R)-3-Sulfolactate + NAD+ <=> 3-Sulfopyruvate + NADH + H+ (R07136, EC 1.1.1.37). Catalysed by malate dehydrogenase: JWS13_09940, JWS13_19655.

## Modules complete in this genome
* Cysteine biosynthesis, serine => cysteine (M00021)
* Methionine degradation (M00035)
* Cysteine biosynthesis, homocysteine + serine => cysteine (M00338)
